Pyrimidine degradation in Fimbriimonas ginsengisoli Gsoil 348 GSoil 348

Genome GCF_000724625.1 (Other_Bacteria); 5 of 7 orthologous groups present.

- SsuD, Pyrimidine monooxygenase RutA (COG2141; EC 1.14.99.46): OP10G_RS09680 (WP_038472931.1, 331 aa)
  (1) uracil + FMNH2 + NADH + O2 = (Z)-3-ureidoacrylate + FMN + NAD(+) + H2O + H(+). (2) thymine + FMNH2 + NADH + O2 = (Z)-2-methylureidoacrylate + FMN + NAD(+) + H2O + H(+)
- PncA, Ureidoacrylate amidohydrolase (COG1335; EC 3.5.1.110): OP10G_RS07885 (WP_158409175.1, 186 aa), OP10G_RS09430 (WP_025226140.1, 191 aa)
  (1) (Z)-3-ureidoacrylate + H2O + H(+) = (Z)-3-aminoacrylate + NH4(+) + CO2. (2) (Z)-2-methylureidoacrylate + H2O + H(+) = (Z)-2-methylaminoacrylate + NH4(+) + CO2
- RidA, Enamine deaminase RidA (COG0251; EC 3.5.99.10): OP10G_RS02595 (WP_025227442.1, 129 aa), OP10G_RS18260 (WP_025228997.1, 126 aa)
  (1) 2-iminobutanoate + H2O = 2-oxobutanoate + NH4(+). (2) 2-iminopropanoate + H2O = pyruvate + NH4(+)
- NfnB, Malonic semialdehyde reductase (COG0778; EC 1.1.1.298): OP10G_RS03400 (WP_038472439.1, 205 aa)
  3-hydroxypropanoate + NADP(+) = 3-oxopropanoate + NADPH + H(+)
- YdfG, 3-hydroxy acid dehydrogenase (COG4221; 1.1.1.298;EC 1.1.1.381): OP10G_RS13900 (WP_025225274.1, 247 aa), OP10G_RS19825 (WP_025228692.1, 242 aa)
  3-hydroxypropanoate + NADP(+) = 3-oxopropanoate + NADPH + H(+); L-allo-threonine + NADP(+) = aminoacetone + CO2 + NADPH
Not found in this genome: RutF (COG1853), UraA (COG2233)
